# Phosphonate and phosphinate metabolism - Cydia strobilella (spruce-seed moth)
KEGG pathway cstb00440
Organism: Cydia strobilella (spruce-seed moth) (Eukaryotes > Animals > Insects > Lepidoptera)
Genes are placed on KEGG's reference pathway by orthology. The organism may not use every step.
Class: Metabolism > Metabolism of other amino acids

[Reactions]
- 2-Aminoethylphosphonate => CMP-2-aminoethylphosphonate. CTP + 2-Aminoethylphosphonate <=> Diphosphate + CMP-2-aminoethylphosphonate (R04247, EC 2.7.7.14). Catalysed by ethanolamine-phosphate cytidylyltransferase: Pect (134745524).
- CMP-2-aminoethylphosphonate => Diacylglyceryl-2-aminoethylphosphonate. CMP-2-aminoethylphosphonate + 1,2-Diacyl-sn-glycerol <=> CMP + Diacylglyceryl-2-aminoethylphosphonate (R04920, EC 2.7.8.1). Catalysed by ethanolaminephosphotransferase: 134747718, 134750856, 134751157; choline/ethanolamine phosphotransferase: bbc (134741526).
- N-Trimethyl-2-aminoethylphosphonate => CMP-N-trimethyl-2-aminoethylphosphonate. CTP + N-Trimethyl-2-aminoethylphosphonate <=> Diphosphate + CMP-N-trimethyl-2-aminoethylphosphonate (R02590, EC 2.7.7.15). Catalysed by choline-phosphate cytidylyltransferase: 134754883, 134754886.
- CMP-N-trimethyl-2-aminoethylphosphonate => Diacylglyceryl-N-trimethyl-2-aminoethylphosphonate. CMP-N-trimethyl-2-aminoethylphosphonate + 1,2-Diacyl-sn-glycerol <=> CMP + Diacylglyceryl-N-trimethyl-2-aminoethylphosphonate (R04922, EC 2.7.8.2). Catalysed by choline/ethanolamine phosphotransferase: bbc.
